# Folate transport and metabolism - Chitinibacter mangrovi
KEGG pathway cmav04981
Organism: Chitinibacter mangrovi (Prokaryotes > Bacteria > Betaproteobacteria > Chitinibacter)
Derived from the reference map by orthology, which does not show that the pathway is active here.
Only part of this genome's gene assignments is listed here.
Class: Organismal Systems > Digestive system

Genes:
metH (ABHF33_07675): 5-methyltetrahydrofolate--homocysteine methyltransferase [K00548; EC 2.1.1.13]
glyA (ABHF33_16505): glycine hydroxymethyltransferase [K00600; EC 2.1.2.1]
